Coenzyme A biosynthesis in Oleidesulfovibrio alaskensis G20

Class: Cofactor biosynthesis. Proteins placed by automatic annotation (unreviewed entries).

Sub-pathway: CoA from (R)-pantothenate
Step 3 of 5: phosphopantothenoylcysteine decarboxylase (EC 4.1.1.36); phosphopantothenate--cysteine ligase (CTP) (EC 6.3.2.5). Genes: coaBC (Dde_0039, Q317N6)
  N-[(R)-4-phosphopantothenoyl]-L-cysteine + H(+) = (R)-4'-phosphopantetheine + CO2 [RHEA:16793]
  (R)-4'-phosphopantothenate + L-cysteine + CTP = N-[(R)-4-phosphopantothenoyl]-L-cysteine + CMP + diphosphate + H(+) [RHEA:19397]
Step 5 of 5: dephospho-CoA kinase (EC 2.7.1.24). Genes: coaE (Dde_1447, Q312A0)
  3'-dephospho-CoA + ATP = ADP + CoA + H(+) [RHEA:18245]
